L-tyrosine biosynthesis in Streptomyces alboniger

Class: Amino-acid biosynthesis. Proteins placed by automatic annotation (unreviewed entries).

Sub-pathway: (4-hydroxyphenyl)pyruvate from prephenate (NAD(+) route)
Step 1 of 1: prephenate dehydrogenase (EC 1.3.1.12). Genes: CP975_07300 (A0A5J6HB05)
  prephenate + NAD(+) = 3-(4-hydroxyphenyl)pyruvate + CO2 + NADH [RHEA:13869]
